Pathway: Butanoate metabolism - Qiania dongpingensis
KEGG pathway qdo00650
Organism: Qiania dongpingensis (Prokaryotes > Bacteria > Clostridia > Qiania)
Derived from the reference map by orthology, which does not show that the pathway is active here.
Class: Metabolism > Carbohydrate metabolism

## Reactions
* Acetone <=> Propan-2-ol. Acetone + NADPH + H+ <=> Propan-2-ol + NADP+ (R01550, EC 1.1.1.80). Catalysed by isopropanol dehydrogenase (NADP+): H9Q78_07930, H9Q78_12360.
* Propan-2-ol <=> Acetone. Propan-2-ol + NAD+ <=> Acetone + NADH + H+ (R10703, EC 1.1.1.-). Catalysed by alcohol dehydrogenase: H9Q78_03785.
* Pyruvate => (S)-2-Acetolactate. (S)-2-Acetolactate + CO2 <=> 2 Pyruvate (R00226, EC 2.2.1.6). Catalysed by acetolactate synthase I/II/III large subunit: H9Q78_07025, ilvB (H9Q78_07310); acetolactate synthase I/III small subunit: ilvN (H9Q78_03955).
* Pyruvate => Acetyl-CoA. 2 Reduced ferredoxin + Acetyl-CoA + CO2 + 2 H+ <=> 2 Oxidized ferredoxin + Pyruvate + CoA (R01196, EC 1.2.7.1, 1.2.7.11). Catalysed by 2-oxoglutarate/2-oxoacid ferredoxin oxidoreductase subunit alpha: H9Q78_02300; 2-oxoglutarate/2-oxoacid ferredoxin oxidoreductase subunit beta: H9Q78_02295; pyruvate-ferredoxin/flavodoxin oxidoreductase: nifJ (H9Q78_12485).
* Maleic acid <=> Fumarate (R01087, EC 5.2.1.1). Catalysed by maleate isomerase: H9Q78_09730.
* Glutaconyl-1-CoA => Crotonoyl-CoA. Glutaconyl-1-CoA <=> Crotonoyl-CoA + CO2 (R03028, EC 1.3.8.6, 7.2.4.5). Catalysed by carboxybiotin decarboxylase: H9Q78_00450, H9Q78_02750; glutaconyl-CoA/methylmalonyl-CoA decarboxylase subunit gamma: H9Q78_00445.
* Butanal <=> 1-Butanol. Butanal + NADH + H+ <=> 1-Butanol + NAD+ (R03544, EC 1.1.1.-). Catalysed by butanol dehydrogenase: H9Q78_00230.
* Butanal <=> 1-Butanol. Butanal + NADPH + H+ <=> 1-Butanol + NADP+ (R03545, EC 1.1.1.-). Catalysed by butanol dehydrogenase: H9Q78_00230.
